Glutamine biosynthesis in Leuconostoc kimchii IMSNU 11154

Genome GCF_000092505.1 (Bacilli); 1 of 6 orthologous groups present.

- GlnA, Glutamine synthetase (COG0174; EC 6.3.1.2): LKI_RS09470 (WP_013103929.1, 448 aa)
Not found in this genome: GdhA (COG0334), GltB1 (COG0067), GltB2 (COG0069), GltB3 (COG0070), GltD (COG0493)
